Protein lipoylation via exogenous pathway in Brevibacillus gelatini

Class: Protein modification. Proteins placed by automatic annotation (unreviewed entries).

Sub-pathway: protein N(6)-(lipoyl)lysine from lipoate
Step 1 of 2: lipoate--protein ligase (EC 6.3.1.20). Genes: EDM57_01925 (A0A3M8BCH7)
  L-lysyl-[lipoyl-carrier protein] + (R)-lipoate + ATP = N(6)-[(R)-lipoyl]-L-lysyl-[lipoyl-carrier protein] + AMP + diphosphate + H(+) [RHEA:49288]
